Fatty acid biosynthesis in Bradyrhizobium australiense

Class: Lipid metabolism. Proteins placed by automatic annotation (unreviewed entries).

Member: enoyl-[acyl-carrier-protein] reductase (NADH) (EC 1.3.1.9). Genes: fabI (HCN58_01895, A0A7Y4GN62), fabI (HCN58_08310, A0A7Y4GPZ2)
  a 2,3-saturated acyl-[ACP] + NAD(+) = a (2E)-enoyl-[ACP] + NADH + H(+) [RHEA:10240]
Member: beta-ketoacyl-[acyl-carrier-protein] synthase III (EC 2.3.1.180). Genes: fabH (HCN58_24620, A0A7Y4GVL2)
  malonyl-[ACP] + acetyl-CoA + H(+) = 3-oxobutanoyl-[ACP] + CO2 + CoA [RHEA:12080]
Member: 3-hydroxyacyl-[acyl-carrier-protein] dehydratase (EC 4.2.1.59). Genes: fabA (HCN58_08775, A0A7Y4GPW9)
  a (3R)-hydroxyacyl-[ACP] = a (2E)-enoyl-[ACP] + H2O [RHEA:13097]
Member: 3-hydroxyacyl-[acyl-carrier-protein] dehydratase (EC 4.2.1.59); trans-2-decenoyl-[acyl-carrier-protein] isomerase (EC 5.3.3.14). Genes: fabA (HCN58_08300, A0A7Y4LUR1)
  a (3R)-hydroxyacyl-[ACP] = a (2E)-enoyl-[ACP] + H2O [RHEA:13097]
  (3R)-hydroxydecanoyl-[ACP] = (2E)-decenoyl-[ACP] + H2O [RHEA:41860]
  (2E)-decenoyl-[ACP] = (3Z)-decenoyl-[ACP] [RHEA:23568]
Member: 3-oxoacyl-[acyl-carrier-protein] reductase (EC 1.1.1.100). Genes: fabG (HCN58_14095, A0A7Y4GS44)
  a (3R)-hydroxyacyl-[ACP] + NADP(+) = a 3-oxoacyl-[ACP] + NADPH + H(+) [RHEA:17397]
Member: beta-ketoacyl-[acyl-carrier-protein] synthase I (EC 2.3.1.41); beta-ketoacyl-[acyl-carrier-protein] synthase II (EC 2.3.1.179). Genes: fabF (HCN58_14085, A0A7Y4GRM7), fabF (HCN58_06190, A0A7Y4LUN4)
  a fatty acyl-[ACP] + malonyl-[ACP] + H(+) = a 3-oxoacyl-[ACP] + holo-[ACP] + CO2 [RHEA:22836]
  (9Z)-hexadecenoyl-[ACP] + malonyl-[ACP] + H(+) = 3-oxo-(11Z)-octadecenoyl-[ACP] + holo-[ACP] + CO2 [RHEA:55040]
Other members. Genes: accB (HCN58_13110, A0A7Y4GRA6), acpP (HCN58_14090, A0A7Y4GRW9)
